Organism: Bartonella clarridgeiae 73. Proteins placed by automatic annotation (unreviewed entries).

Sub-pathway: lipid IV(A) from (3R)-3-hydroxytetradecanoyl-[acyl-carrier-protein] and UDP-N-acetyl-alpha-D-glucosamine
Step 1 of 6: acyl-[acyl-carrier-protein]--UDP-N-acetylglucosamine O-acyltransferase (EC 2.3.1.129). Genes: lpxA (BARCL_0872, E6YI65)
  a (3R)-hydroxyacyl-[ACP] + UDP-N-acetyl-alpha-D-glucosamine = a UDP-3-O-[(3R)-3-hydroxyacyl]-N-acetyl-alpha-D-glucosamine + holo-[ACP] [RHEA:67812]
Step 2 of 6: UDP-3-O-acyl-N-acetylglucosamine deacetylase (EC 3.5.1.108). Genes: lpxC (BARCL_0991, E6YII4)
  a UDP-3-O-[(3R)-3-hydroxyacyl]-N-acetyl-alpha-D-glucosamine + H2O = a UDP-3-O-[(3R)-3-hydroxyacyl]-alpha-D-glucosamine + acetate [RHEA:67816]
Step 6 of 6: tetraacyldisaccharide 4'-kinase (EC 2.7.1.130). Genes: lpxK (BARCL_0210, E6YGA3)
  a lipid A disaccharide + ATP = a lipid IVA + ADP + H(+) [RHEA:67840]

Pathway: lipid IV(A) biosynthesis (glycolipid biosynthesis) in Bartonella clarridgeiae 73.
